Organism: Aspergillus mulundensis. Proteins placed by automatic annotation (unreviewed entries).

Sub-pathway: glutathione from L-cysteine and L-glutamate
Step 1 of 2: glutamate--cysteine ligase (EC 6.3.2.2). Genes: DSM5745_03555 (A0A3D8SKT1)
  L-cysteine + L-glutamate + ATP = gamma-L-glutamyl-L-cysteine + ADP + phosphate + H(+) [RHEA:13285]
Step 2 of 2: glutathione synthase (EC 6.3.2.3). Genes: DSM5745_05607 (A0A3D8RXK0)
  gamma-L-glutamyl-L-cysteine + glycine + ATP = glutathione + ADP + phosphate + H(+) [RHEA:13557]

Not placed at a step:
Other members. Genes: DSM5745_09219 (A0A3D8QZW4)

Pathway: glutathione biosynthesis (sulfur metabolism) in Aspergillus mulundensis.
